Nitrogen metabolism in Advenella kashmirensis (strain DSM 17095 / LMG 22695 / WT001)
Subsystem of Path2Models BMID000000142656, a genome-scale metabolic model of Advenella kashmirensis (strain DSM 17095 / LMG 22695 / WT001). It holds 15 reactions and 14 genes.
The model assigns no subsystems; reactions are grouped by the KEGG pathway of their KEGG reaction, so a group may be only a fragment of its pathway. Arrows are two-way because the pipeline did not curate directions.

- H(+) + L-glutamine zwitterion + ADP + phosphate <=> NH4(+) + ATP + L-glutamate in the intracellular. L-Glutamate:ammonia ligase (ADP-forming) (EC 6.3.1.2), encoded by TKWG_11330.
- H(+) + 2-oxoglutarate + L-glutamine zwitterion + NADPH <=> NADP(+) + 2 L-glutamate in the intracellular. L-Glutamate:NADP+ oxidoreductase (transaminating) (EC 1.4.1.13), encoded by TKWG_03095 or TKWG_05430 or TKWG_17350 or TKWG_20425.
- H(+) + NADH(2-) + 2-oxoglutarate + L-glutamine zwitterion <=> NAD(+) + 2 L-glutamate in the intracellular. L-glutamate:NAD+ oxidoreductase (transaminating) (EC 1.4.1.14), encoded by TKWG_03095 or TKWG_05430 or TKWG_17350 or TKWG_20425.
- H2O + NADP(+) + L-glutamate <=> H(+) + NH4(+) + 2-oxoglutarate + NADPH in the intracellular. L-Glutamate:NADP+ oxidoreductase (deaminating) (EC 1.4.1.13, 1.4.1.2, 1.4.1.3, 1.4.1.4), encoded by TKWG_17350 or TKWG_03095 or TKWG_05430.
- H2O + NAD(+) + L-glutamate <=> H(+) + NADH(2-) + NH4(+) + 2-oxoglutarate in the intracellular. L-glutamate:NAD+ oxidoreductase (deaminating) (EC 1.4.1.2, 1.4.1.3, 1.4.1.4), encoded by TKWG_17350 or TKWG_03095 or TKWG_05430.
- 5 H(+) + 3 NADH(2-) + nitrite <=> NH4(+) + 2 H2O + 3 NAD(+) in the intracellular. NIRBD-RXN.c (EC 1.6.6.-, 1.7.1.4), encoded by TKWG_06050 or TKWG_06055.
- H(+) + NADH(2-) + nitrate <=> nitrite + H2O + NAD(+) in the intracellular. nitrite:NAD+ oxidoreductase (EC 1.17.3.2, 1.7.1.1, 1.7.1.2), encoded by TKWG_00385 or TKWG_00405 or TKWG_00410 or TKWG_00415.
- nitrite + H2O + an oxidized electron acceptor <=> nitrate + AH2 in the intracellular. nitrite:acceptor oxidoreductase (EC 1.7.99.4), encoded by TKWG_00385 or TKWG_00405 or TKWG_00410 or TKWG_00415.
- nitrite + 2 oxidized ferredoxin + H2O <=> 2 reduced ferredoxin + nitrate in the intracellular. nitrite:ferredoxin oxidoreductase (EC 1.7.7.2), encoded by TKWG_00385 or TKWG_00405 or TKWG_00410 or TKWG_00415.
- 7 H(+) + nitrite + 6 reduced ferredoxin <=> NH4(+) + 6 oxidized ferredoxin + 2 H2O in the intracellular. Ammonia:ferredoxin oxidoreductase (EC 1.7.7.1), encoded by TKWG_06050 or TKWG_06055.
- 5 H(+) + nitrite + 3 NADPH <=> NH4(+) + 2 H2O + 3 NADP(+) in the intracellular. Nitrite reductase (NAD(P)H) (EC 1.7.1.4), encoded by TKWG_06050 or TKWG_06055.
- H(+) + nitrate + NADPH <=> nitrite + H2O + NADP(+) in the intracellular. nitrite:NADP+ oxidoreductase (EC 1.7.1.1, 1.7.1.2, 1.7.1.3), encoded by TKWG_00385 or TKWG_00405 or TKWG_00410 or TKWG_00415.
- H(+) + nitrite + H2O + flavin mononucleotide + acetaldehyde <=> FMNH2 + nitroethane + dioxygen in the intracellular. ethylnitronate:oxygen 2-oxidoreductase (nitrite-forming) (EC 1.13.12.16), encoded by TKWG_14780 or TKWG_17480.
- 6 H(+) + nitrite + 6 ferrocytochrome c <=> NH4(+) + 2 H2O + 6 ferricytochrome c in the intracellular. ammonia:ferricytochrome-c oxidoreductase (EC 1.7.2.2), encoded by TKWG_06050 or TKWG_06055.
- H(+) + bicarbonate <=> CO(2) + H2O in the intracellular. carbonate hydro-lyase (carbon-dioxide-forming) (EC 1.6.5.4, 4.2.1.1), encoded by TKWG_19675.